# External stimuli response > light > UV-A/blue light > zeitlupe-mediated photoperception > substrate adaptor of SCF E3 ubiquitin ligase complex (ADO)

Organism: Sorghum bicolor
Source: MapMan bin assignment (PLAZA 5.0)

Genes assigned to this bin (3):
- LOC8057016 (adagio-like protein 3)
- LOC8074643 (putative adagio-like protein 2)
- LOC8065120 (adagio-like protein 1)

Identifier: 26.1.2.3.1
Parent bin: External stimuli response > light > UV-A/blue light > zeitlupe-mediated photoperception
